Organism: Paenibacillus kribbensis. Proteins placed by automatic annotation (unreviewed entries).

Sub-pathway: sirohydrochlorin from precorrin-2
Step 1 of 1: precorrin-2 dehydrogenase (EC 1.3.1.76). Genes: B4V02_05930 (A0A222WVU0)
  precorrin-2 + NAD(+) = sirohydrochlorin + NADH + 2 H(+) [RHEA:15613]

Pathway: siroheme biosynthesis (porphyrin-containing compound metabolism) in Paenibacillus kribbensis.
